Pathway: Galactose metabolism - Pandoraea faecigallinarum
KEGG pathway pfg00052
Organism: Pandoraea faecigallinarum (Prokaryotes > Bacteria > Betaproteobacteria > Pandoraea)
Derived from the reference map by orthology, which does not show that the pathway is active here.
Class: Metabolism > Carbohydrate metabolism

[Galactose degradation, Leloir pathway, galactose => alpha-D-glucose-1P (module M00632, partly present)]
1. D-Galactose <=> alpha-D-Galactose (R10619, EC 5.1.3.3). Catalysed by aldose 1-epimerase: AB870_08365.
2. alpha-D-Galactose => alpha-D-Galactose 1-phosphate. Reaction R01092. No gene is listed for this step.
3. alpha-D-Galactose 1-phosphate + UDP-glucose <=> UDP-alpha-D-galactose + D-Glucose 1-phosphate. Reaction R00955. No gene is listed for this step.
4. UDP-alpha-D-galactose <=> UDP-glucose. UDP-glucose <=> UDP-alpha-D-galactose (R00291, EC 5.1.3.2). Catalysed by UDP-glucose 4-epimerase: AB870_03130, AB870_22715.

[Further reactions]
alpha-D-Glucose <=> alpha-D-Glucose 6-phosphate. ATP + alpha-D-Glucose <=> ADP + alpha-D-Glucose 6-phosphate (R01786, EC 2.7.1.2). Catalysed by glucokinase: AB870_16915.
D-Glucose 1-phosphate <=> UDP-glucose. UTP + D-Glucose 1-phosphate <=> Diphosphate + UDP-glucose (R00289, EC 2.7.7.9). Catalysed by UTP--glucose-1-phosphate uridylyltransferase: AB870_02995.
D-Glucose 1-phosphate <=> alpha-D-Glucose 6-phosphate (R00959, EC 5.4.2.2). Catalysed by phosphomannomutase / phosphoglucomutase: AB870_07700.

[Compounds on the reference map, across all species]
UDP-glucose; D-Glucose; UDP-alpha-D-galactose; D-Fructose 6-phosphate; Sucrose; D-Fructose; D-Glucose 1-phosphate; Glycerone phosphate; Glycerol; D-Glyceraldehyde 3-phosphate; D-Galactose; myo-Inositol; D-Mannose; Lactose; alpha-D-Glucose; alpha-D-Galactose 1-phosphate; Raffinose; D-Glyceraldehyde; alpha-D-Glucose 6-phosphate; D-Sorbitol; D-Tagatose; D-Galactonate; alpha-D-Galactose; D-Tagatose 6-phosphate; D-Galactose 6-phosphate; N-Acetyl-D-galactosamine; 2-Dehydro-3-deoxy-D-galactonate; alpha-D-Galactosyl-(1->3)-1D-myo-inositol; 2-Dehydro-3-deoxy-6-phospho-D-galactonate; Stachyose; Galactitol; D-Galactosamine; D-Galactono-1,5-lactone; D-Galactono-1,4-lactone; UDP-alpha-D-galactofuranose; D-Tagatose 1,6-bisphosphate; Lactose 6'-phosphate; Melibiitol; Epimelibiose; 3-beta-D-Galactosyl-sn-glycerol; Melibiose; D-Gal alpha 1->6D-Gal alpha 1->6D-Glucose; Galactan; Galactitol 1-phosphate; N-Acetyl-D-galactosamine 6-phosphate; D-Galactosamine 6-phosphate

[Related pathways]
Glycolysis / Gluconeogenesis; Pentose phosphate pathway; Pentose and glucuronate interconversions; Fructose and mannose metabolism; Amino sugar and nucleotide sugar metabolism
